CTP biosynthesis via de novo pathway in Algoriphagus zhangzhouensis

Class: Pyrimidine metabolism. Proteins placed by automatic annotation (unreviewed entries).

Sub-pathway: UDP from UMP (UMPK route)
Step 1 of 1: UMP kinase (EC 2.7.4.22). Genes: pyrH (SAMN04488108_3135, A0A1M7ZGM5)
  UMP + ATP = UDP + ADP [RHEA:24400]

Sub-pathway: CTP from UDP
Step 2 of 2: CTP synthase (glutamine hydrolyzing) (EC 6.3.4.2). Genes: pyrG (SAMN04488108_3866, A0A1M7ZKA6)
  UTP + L-glutamine + ATP + H2O = CTP + L-glutamate + ADP + phosphate + 2 H(+) [RHEA:26426]
  UTP + NH4(+) + ATP = CTP + ADP + phosphate + 2 H(+) [RHEA:16597]
  L-glutamine + H2O = L-glutamate + NH4(+) [RHEA:15889]
